# Coenzyme metabolism > NAD/NADP biosynthesis

Organism: Eucalyptus grandis
Source: MapMan bin assignment (PLAZA 5.0)

Coenzyme metabolism > NAD/NADP biosynthesis > de-novo pathway (3):
- LOC104453720 (nicotinate-nucleotide pyrophosphorylase [carboxylating], chloroplastic)
- LOC104426219 (quinolinate synthase, chloroplastic)
- LOC104419261 (L-aspartate oxidase, chloroplastic)

Coenzyme metabolism > NAD/NADP biosynthesis > Preiss-Handler salvage pathway (4):
- LOC104418555 (nicotinate phosphoribosyltransferase 2)
- LOC104419880 (nicotinamidase 1)
- Eucgr.L02804
- LOC104431110 (nicotinamidase 1)

Coenzyme metabolism > NAD/NADP biosynthesis > nicotinamide/nicotinate mononucleotide adenylyltransferase (1):
LOC104450417

Coenzyme metabolism > NAD/NADP biosynthesis > NAD synthase (1):
LOC104444087

Coenzyme metabolism > NAD/NADP biosynthesis > NAD kinase (6):
- LOC104421502 (NAD(H) kinase 1)
- LOC104421503 (NAD(H) kinase 1)
- LOC104423482 (NAD(H) kinase 1)
- LOC104448608 (NADH kinase)
- LOC104450067 (NADH kinase)
- LOC104450540 (NAD kinase 2, chloroplastic)

Coenzyme metabolism > NAD/NADP biosynthesis > NAD homeostasis (1):
- LOC104438876 (nicotinate N-methyltransferase 1)

Identifier: 7.9
Parent bin: Coenzyme metabolism
Child terms with annotated genes: Coenzyme metabolism > NAD/NADP biosynthesis > de-novo pathway (3); Coenzyme metabolism > NAD/NADP biosynthesis > Preiss-Handler salvage pathway (4); Coenzyme metabolism > NAD/NADP biosynthesis > nicotinamide/nicotinate mononucleotide adenylyltransferase (1); Coenzyme metabolism > NAD/NADP biosynthesis > NAD synthase (1); Coenzyme metabolism > NAD/NADP biosynthesis > NAD kinase (6); Coenzyme metabolism > NAD/NADP biosynthesis > NAD homeostasis (1)
